Citrate cycle (TCA cycle) - Acinetobacter baumannii MDR-TJ
KEGG pathway abr00020
Organism: Acinetobacter baumannii MDR-TJ (Prokaryotes > Bacteria > other Gammaproteobacteria > Acinetobacter)
The steps and any description are KEGG's general ones. This genome's genes are matched to them by orthology.
Class: Metabolism > Carbohydrate metabolism

The citrate cycle (TCA cycle, Krebs cycle) is an important aerobic pathway for the final steps of the oxidation of carbohydrates and fatty acids. The cycle starts with acetyl-CoA, the activated form of acetate, derived from glycolysis and pyruvate oxidation for carbohydrates and from beta oxidation of fatty acids. The two-carbon acetyl group in acetyl-CoA is transferred to the four-carbon compound of oxaloacetate to form the six-carbon compound of citrate. In a series of reactions two carbons in citrate are oxidized to CO2 and the reaction pathway supplies NADH for use in the oxidative phosphorylation and other metabolic processes. The pathway also supplies important precursor metabolites including 2-oxoglutarate. At the end of the cycle the remaining four-carbon part is transformed back to oxaloacetate. According to the genome sequence data, many organisms seem to lack genes for the full cycle, but contain genes for specific segments.

Citrate cycle (TCA cycle, Krebs cycle) (module M00009, complete in this genome)
1) Acetyl-CoA + Oxaloacetate <=> Citrate. Citrate + CoA <=> Acetyl-CoA + H2O + Oxaloacetate (R00351, EC 2.3.3.1, 2.3.3.5). Catalysed by citrate synthase: ABTJ_00751; 2-methylcitrate synthase: ABTJ_03735.
2) Citrate <=> Isocitrate. Citrate <=> cis-Aconitate + H2O (R01325, EC 4.2.1.3). Catalysed by aconitate hydratase: ABTJ_03223; aconitate hydratase 2 / 2-methylisocitrate dehydratase: ABTJ_01414. Then: Isocitrate <=> cis-Aconitate + H2O (R01900, EC 4.2.1.3). Catalysed by aconitate hydratase: ABTJ_03223; aconitate hydratase 2 / 2-methylisocitrate dehydratase: ABTJ_01414. Alternatively: Citrate <=> Isocitrate (R01324, EC 4.2.1.3). Catalysed by aconitate hydratase: ABTJ_03223; aconitate hydratase 2 / 2-methylisocitrate dehydratase: ABTJ_01414.
3) Isocitrate => 2-Oxoglutarate. Isocitrate + NADP+ <=> Oxalosuccinate + NADPH + H+ (R01899, EC 1.1.1.42). Catalysed by isocitrate dehydrogenase: ABTJ_01028, ABTJ_01030. Then: Oxalosuccinate <=> 2-Oxoglutarate + CO2 (R00268, EC 1.1.1.42). Catalysed by isocitrate dehydrogenase: ABTJ_01028, ABTJ_01030. Alternatively: Isocitrate + NADP+ <=> 2-Oxoglutarate + CO2 + NADPH + H+ (R00267, EC 1.1.1.42). Catalysed by isocitrate dehydrogenase: ABTJ_01028, ABTJ_01030.
4) 2-Oxoglutarate + Enzyme N6-(lipoyl)lysine => [Dihydrolipoyllysine-residue succinyltransferase] S-succinyldihydrolipoyllysine. 2-Oxoglutarate + Thiamin diphosphate <=> 3-Carboxy-1-hydroxypropyl-ThPP + CO2 (R00621, EC 1.2.4.2). Catalysed by 2-oxoglutarate dehydrogenase E1 component: ABTJ_00756. Then: 3-Carboxy-1-hydroxypropyl-ThPP + Enzyme N6-(lipoyl)lysine <=> [Dihydrolipoyllysine-residue succinyltransferase] S-succinyldihydrolipoyllysine + Thiamin diphosphate (R03316, EC 1.2.4.2). Catalysed by 2-oxoglutarate dehydrogenase E1 component: ABTJ_00756. Alternatively: 2-Oxoglutarate + Enzyme N6-(lipoyl)lysine <=> [Dihydrolipoyllysine-residue succinyltransferase] S-succinyldihydrolipoyllysine + CO2 (R01700, EC 1.2.4.2). Catalysed by 2-oxoglutarate dehydrogenase E1 component: ABTJ_00756.
5) [Dihydrolipoyllysine-residue succinyltransferase] S-succinyldihydrolipoyllysine <=> Succinyl-CoA + Enzyme N6-(dihydrolipoyl)lysine. Succinyl-CoA + Enzyme N6-(dihydrolipoyl)lysine <=> CoA + [Dihydrolipoyllysine-residue succinyltransferase] S-succinyldihydrolipoyllysine (R02570, EC 2.3.1.61). Catalysed by 2-oxoglutarate dehydrogenase E2 component (dihydrolipoamide succinyltransferase): ABTJ_00757.
6) Enzyme N6-(dihydrolipoyl)lysine <=> Enzyme N6-(lipoyl)lysine. Enzyme N6-(dihydrolipoyl)lysine + NAD+ <=> Enzyme N6-(lipoyl)lysine + NADH + H+ (R07618, EC 1.8.1.4). Catalysed by dihydrolipoyl dehydrogenase: ABTJ_00519, ABTJ_00758, ABTJ_01970.
7) Succinyl-CoA <=> Succinate. ATP + Succinate + CoA <=> ADP + Orthophosphate + Succinyl-CoA (R00405, EC 6.2.1.5). Catalysed by succinyl-CoA synthetase alpha subunit: ABTJ_00760; succinyl-CoA synthetase beta subunit: ABTJ_00759. Alternatively: Succinyl-CoA + Acetate <=> Acetyl-CoA + Succinate (R10343, EC 2.8.3.18). Catalysed by succinyl-CoA:acetate CoA-transferase: ABTJ_00260.
8) Succinate <=> Fumarate. Quinone + Succinate <=> Hydroquinone + Fumarate (R02164, EC 1.3.5.1). Catalysed by succinate dehydrogenase flavoprotein subunit: ABTJ_00754; succinate dehydrogenase iron-sulfur subunit: ABTJ_00755; succinate dehydrogenase cytochrome b subunit: ABTJ_00752; succinate dehydrogenase membrane anchor subunit: ABTJ_00753.
9) Fumarate <=> (S)-Malate. (S)-Malate <=> Fumarate + H2O (R01082, EC 4.2.1.2). Catalysed by fumarate hydratase, class I: ABTJ_03293; fumarate hydratase, class II: ABTJ_01598.
10) (S)-Malate => Oxaloacetate. (S)-Malate + NAD+ <=> Oxaloacetate + NADH + H+ (R00342, EC 1.1.1.37). Catalysed by malate dehydrogenase: ABTJ_00472. Alternatively: (S)-Malate + Quinone <=> Oxaloacetate + Hydroquinone (R00361, EC 1.1.5.4). Catalysed by malate dehydrogenase (quinone): ABTJ_02885.

Pyruvate oxidation, pyruvate => acetyl-CoA (module M00307, complete in this genome)
1) Pyruvate + Thiamin diphosphate => 2-(alpha-Hydroxyethyl)thiamine diphosphate. Pyruvate + Thiamin diphosphate <=> 2-(alpha-Hydroxyethyl)thiamine diphosphate + CO2 (R00014, EC 1.2.4.1). Catalysed by pyruvate dehydrogenase E1 component: ABTJ_00153.
2) 2-(alpha-Hydroxyethyl)thiamine diphosphate + Enzyme N6-(lipoyl)lysine <=> [Dihydrolipoyllysine-residue acetyltransferase] S-acetyldihydrolipoyllysine + Thiamin diphosphate (R03270, EC 1.2.4.1). Catalysed by pyruvate dehydrogenase E1 component: ABTJ_00153.
3) [Dihydrolipoyllysine-residue acetyltransferase] S-acetyldihydrolipoyllysine <=> Acetyl-CoA + Enzyme N6-(dihydrolipoyl)lysine. Acetyl-CoA + Enzyme N6-(dihydrolipoyl)lysine <=> CoA + [Dihydrolipoyllysine-residue acetyltransferase] S-acetyldihydrolipoyllysine (R02569, EC 2.3.1.12). Catalysed by pyruvate dehydrogenase E2 component (dihydrolipoyllysine-residue acetyltransferase): ABTJ_00154, ABTJ_01971.
* Alternative to steps 1-3: Pyruvate => Acetyl-CoA. Pyruvate + CoA + NAD+ <=> Acetyl-CoA + CO2 + NADH + H+ (R00209, EC 1.2.1.104). Catalysed by pyruvate dehydrogenase E1 component: ABTJ_00153; dihydrolipoyl dehydrogenase: ABTJ_00519, ABTJ_00758, ABTJ_01970; pyruvate dehydrogenase E2 component (dihydrolipoyllysine-residue acetyltransferase): ABTJ_00154, ABTJ_01971.
4) Enzyme N6-(dihydrolipoyl)lysine <=> Enzyme N6-(lipoyl)lysine. Reaction R07618 (ABTJ_00519, ABTJ_00758, ABTJ_01970), as in step 6 of module M00009.

Further reactions
* Oxaloacetate => Phosphoenolpyruvate. GTP + Oxaloacetate <=> GDP + Phosphoenolpyruvate + CO2 (R00431, EC 4.1.1.32). Catalysed by phosphoenolpyruvate carboxykinase (GTP): ABTJ_00800.
* Oxaloacetate => Phosphoenolpyruvate. ITP + Oxaloacetate <=> IDP + Phosphoenolpyruvate + CO2 (R00726, EC 4.1.1.32). Catalysed by phosphoenolpyruvate carboxykinase (GTP): ABTJ_00800.

Compounds on the reference map, across all species
Pyruvate; Acetyl-CoA; 2-Oxoglutarate; Oxaloacetate; Succinate; Thiamin diphosphate; Phosphoenolpyruvate; Succinyl-CoA; Fumarate; (S)-Malate; Citrate; Isocitrate; cis-Aconitate; 2-(alpha-Hydroxyethyl)thiamine diphosphate; Oxalosuccinate; 3-Carboxy-1-hydroxypropyl-ThPP; Enzyme N6-(lipoyl)lysine; Enzyme N6-(dihydrolipoyl)lysine; [Dihydrolipoyllysine-residue succinyltransferase] S-succinyldihydrolipoyllysine; [Dihydrolipoyllysine-residue acetyltransferase] S-acetyldihydrolipoyllysine

Modules complete in this genome
* Citrate cycle, first carbon oxidation, oxaloacetate => 2-oxoglutarate (M00010)
* Citrate cycle, second carbon oxidation, 2-oxoglutarate => oxaloacetate (M00011)
* Gluconeogenesis, oxaloacetate => fructose-6P (M00003)
* Citrate cycle (TCA cycle, Krebs cycle) (M00009)
* Pyruvate oxidation, pyruvate => acetyl-CoA (M00307)
* Methylcitrate cycle (M00982)

Related pathways
* Glycolysis / Gluconeogenesis; Ascorbate and aldarate metabolism; Fatty acid biosynthesis; Fatty acid degradation; Oxidative phosphorylation; Arginine biosynthesis; Alanine, aspartate and glutamate metabolism; Valine, leucine and isoleucine degradation; Tyrosine metabolism; D-Amino acid metabolism; Glyoxylate and dicarboxylate metabolism
